A KEGG organism pathway
Organism: Rhodococcus sacchari (Prokaryotes > Bacteria > Actinomycetota > Rhodococcus)
Genes are placed on KEGG's reference pathway by orthology. The organism may not use every step.
Only part of this genome's gene assignments is listed here.

Reaction sequence 1 (genes listed for only part of it)
(1) Catechol => cis,cis-Muconate. Catechol + Oxygen <=> cis,cis-Muconate (R00817, EC 1.13.11.1). Catalysed by catechol 1,2-dioxygenase: catA (OED52_19535).
(2) cis,cis-Muconate <=> (S)-5-Oxo-2,5-dihydrofuran-2-acetate. Reaction R06989.
(3) (S)-5-Oxo-2,5-dihydrofuran-2-acetate <=> 2-Oxo-2,3-dihydrofuran-5-acetate (R06990, EC 5.3.3.4). Catalysed by muconolactone D-isomerase: catC (OED52_19525).
(4) 2-Oxo-2,3-dihydrofuran-5-acetate => 3-Oxoadipate. 2-Oxo-2,3-dihydrofuran-5-acetate + H2O <=> 3-Oxoadipate (R02991, EC 3.1.1.24). Catalysed by 3-oxoadipate enol-lactonase / 4-carboxymuconolactone decarboxylase: pcaD (OED52_19425).

Further reactions
* Cyclohexane-1-carboxylate => trans-4-Hydroxycyclohexanecarboxylate. Cyclohexane-1-carboxylate + 2 Reduced ferredoxin + Oxygen + 2 H+ <=> trans-4-Hydroxycyclohexanecarboxylate + 2 Oxidized ferredoxin + H2O (R13327, EC 1.14.15.40). Catalysed by 3-phenylpropionate/trans-cinnamate dioxygenase ferredoxin reductase component: OED52_01425.
* 4-Hydroxy-2-oxopentanoate => Acetaldehyde + Pyruvate. Acetaldehyde + Pyruvate <=> 4-Hydroxy-2-oxopentanoate (R00750, EC 4.1.3.39). Catalysed by 4-hydroxy 2-oxovalerate aldolase: dmpG (OED52_20025).
* 3,4-Dihydroxybenzoate => 3-Carboxy-cis,cis-muconate. 3,4-Dihydroxybenzoate + Oxygen <=> 3-Carboxy-cis,cis-muconate (R01631, EC 1.13.11.3). Catalysed by protocatechuate 3,4-dioxygenase, alpha subunit: OED52_14735; protocatechuate 3,4-dioxygenase, beta subunit: pcaH (OED52_08305).
* 3-Carboxy-cis,cis-muconate => 2-Carboxy-2,5-dihydro-5-oxofuran-2-acetate. 2-Carboxy-2,5-dihydro-5-oxofuran-2-acetate <=> 3-Carboxy-cis,cis-muconate (R03307, EC 5.5.1.2). Catalysed by 3-carboxy-cis,cis-muconate cycloisomerase: pcaB (OED52_19420).
* 2-Carboxy-2,5-dihydro-5-oxofuran-2-acetate <=> 2-Oxo-2,3-dihydrofuran-5-acetate. 2-Carboxy-2,5-dihydro-5-oxofuran-2-acetate <=> 2-Oxo-2,3-dihydrofuran-5-acetate + CO2 (R03470, EC 4.1.1.44). Catalysed by 3-oxoadipate enol-lactonase / 4-carboxymuconolactone decarboxylase: pcaD.
* Crotonoyl-CoA => (S)-3-Hydroxybutanoyl-CoA. (S)-3-Hydroxybutanoyl-CoA <=> Crotonoyl-CoA + H2O (R03026, EC 4.2.1.17). Catalysed by enoyl-CoA hydratase: OED52_07240, OED52_13315.
* Benzoate => (1R,6S)-1,6-Dihydroxycyclohexa-2,4-diene-1-carboxylate. Benzoate + NADH + H+ + Oxygen <=> (1R,6S)-1,6-Dihydroxycyclohexa-2,4-diene-1-carboxylate + NAD+ (R05621, EC 1.14.12.10). Catalysed by benzoate/toluate 1,2-dioxygenase subunit alpha: benA (OED52_19565); benzoate/toluate 1,2-dioxygenase subunit beta: benB (OED52_19570); benzoate/toluate 1,2-dioxygenase reductase component: benC (OED52_19575).
* Benzoate => (1R,6S)-1,6-Dihydroxycyclohexa-2,4-diene-1-carboxylate. Benzoate + NADPH + H+ + Oxygen <=> (1R,6S)-1,6-Dihydroxycyclohexa-2,4-diene-1-carboxylate + NADP+ (R05622, EC 1.14.12.10). Catalysed by benzoate/toluate 1,2-dioxygenase subunit alpha: benA; benzoate/toluate 1,2-dioxygenase subunit beta: benB; benzoate/toluate 1,2-dioxygenase reductase component: benC.

This pathway is Benzoate degradation - Rhodococcus sacchari.
KEGG pathway rsf00362
Class: Metabolism > Xenobiotics biodegradation and metabolism

Modules complete in this genome
* Benzoate degradation, benzoate => catechol / methylbenzoate => methylcatechol (M00551)
* Catechol ortho-cleavage, catechol => 3-oxoadipate (M00568)
